Pathway: One carbon pool by folate - Anas acuta (northern pintail)
KEGG pathway aacu00670
Organism: Anas acuta (northern pintail) (Eukaryotes > Animals > Birds > Anseriformes)
The steps and any description are KEGG's general ones. This genome's genes are matched to them by orthology.
Only part of this genome's gene assignments is listed here.
Class: Metabolism > Metabolism of cofactors and vitamins

[Betaine biosynthesis, choline => betaine (module M00555, complete in this genome)]
(1) Choline => Betaine aldehyde. Choline + Acceptor <=> Betaine aldehyde + Reduced acceptor (R01025, EC 1.1.99.1). Catalysed by choline dehydrogenase: CHDH (137862495).
(2) Betaine aldehyde => Betaine. Betaine aldehyde + NAD+ + H2O <=> Betaine + NADH + 2 H+ (R02565, EC 1.2.1.8). Catalysed by aldehyde dehydrogenase family 7 member A1: ALDH7A1 (137848007). Alternatively: Betaine aldehyde + NADP+ + H2O <=> Betaine + NADPH + 2 H+ (R02566, EC 1.2.1.8). Catalysed by aldehyde dehydrogenase family 7 member A1: ALDH7A1.

[Betaine metabolism, animals, betaine => glycine (module M00974, complete in this genome)]
(1) Betaine => N,N-Dimethylglycine. Betaine + L-Homocysteine <=> N,N-Dimethylglycine + L-Methionine (R02821, EC 2.1.1.5). Catalysed by betaine-homocysteine S-methyltransferase: 137848144.
(2) N,N-Dimethylglycine => Sarcosine. N,N-Dimethylglycine + Tetrahydrofolate + Electron-transferring flavoprotein <=> Sarcosine + 5,10-Methylenetetrahydrofolate + Reduced electron-transferring flavoprotein (R01565, EC 1.5.8.4). Catalysed by dimethylglycine dehydrogenase: DMGDH (137848143).
(3) Sarcosine => Glycine. Sarcosine + Tetrahydrofolate + Electron-transferring flavoprotein <=> Glycine + 5,10-Methylenetetrahydrofolate + Reduced electron-transferring flavoprotein (R00611, EC 1.5.8.3). Catalysed by sarcosine dehydrogenase: SARDH (137842482).

[Methionine degradation (module M00035, partly present)]
(1) L-Methionine => S-Adenosyl-L-methionine. Orthophosphate + Diphosphate + S-Adenosyl-L-methionine <=> ATP + L-Methionine + H2O (R00177, EC 2.5.1.6). Catalysed by S-adenosylmethionine synthetase: MAT2A (137845306), 137847911, MAT1A (137859167), MAT2B (137864186).
(2) S-Adenosyl-L-methionine => S-Adenosyl-L-homocysteine. S-Adenosyl-L-methionine + DNA cytosine <=> S-Adenosyl-L-homocysteine + 5-Methylcytosine in DNA (R04858, EC 2.1.1.37). Catalysed by DNA (cytosine-5)-methyltransferase 1: DNMT1 (137846510); DNA (cytosine-5)-methyltransferase 3: DNMT3A (137855037).
(3) S-Adenosyl-L-homocysteine => L-Homocysteine. S-Adenosyl-L-homocysteine + H2O <=> Adenosine + L-Homocysteine (R00192, EC 3.13.2.1). Catalysed by adenosylhomocysteinase: AHCYL1 (137843861), AHCYL2 (137849986), AHCY (137865293).
(4) L-Serine + L-Homocysteine => L-Cystathionine. Reaction R01290.

[C1-unit interconversion, eukaryotes (module M00141, partly present)]
(1) Tetrahydrofolate <=> 5,10-Methylenetetrahydrofolate. 5,10-Methylenetetrahydrofolate + Glycine + H2O <=> Tetrahydrofolate + L-Serine (R00945, EC 2.1.2.1). Catalysed by glycine hydroxymethyltransferase: SHMT2 (137845970), SHMT1 (137864967).
(2) 5,10-Methylenetetrahydrofolate <=> 5,10-Methenyltetrahydrofolate. Reaction R01220 or R01218.
(3) 5,10-Methenyltetrahydrofolate <=> 10-Formyltetrahydrofolate. Reaction R01655.
(4) 10-Formyltetrahydrofolate <=> Tetrahydrofolate. Tetrahydrofolate + Formate + ATP <=> ADP + Orthophosphate + 10-Formyltetrahydrofolate (R00943, EC 6.3.4.3). Catalysed by monofunctional C1-tetrahydrofolate synthase, mitochondrial: MTHFD1L (137854089).

[Further reactions]
- 5-Methyltetrahydrofolate <=> Tetrahydrofolate. 5-Methyltetrahydrofolate + L-Homocysteine <=> Tetrahydrofolate + L-Methionine (R00946, EC 2.1.1.13). Catalysed by 5-methyltetrahydrofolate--homocysteine methyltransferase: MTR (137853657).
- Tetrahydrofolate <=> 5,10-Methylenetetrahydrofolate. [Protein]-S8-aminomethyldihydrolipoyllysine + Tetrahydrofolate <=> Dihydrolipoylprotein + 5,10-Methylenetetrahydrofolate + Ammonia (R04125, EC 2.1.2.10). Catalysed by glycine cleavage system T protein (aminomethyltransferase): AMT (137862304).
- 5,10-Methylenetetrahydrofolate => 5-Methyltetrahydrofolate. 5-Methyltetrahydrofolate + NADP+ <=> 5,10-Methylenetetrahydrofolate + NADPH + H+ (R01224, EC 1.5.1.53). Catalysed by methylenetetrahydrofolate reductase (NADPH): MTHFR (137843222).
- Dihydrofolate <=> Tetrahydrofolate. Tetrahydrofolate + NAD+ <=> Dihydrofolate + NADH + H+ (R00936, EC 1.5.1.3). Catalysed by dihydrofolate reductase: DHFR (137847754).
- Dihydrofolate <=> Tetrahydrofolate. Tetrahydrofolate + NADP+ <=> Dihydrofolate + NADPH + H+ (R00939, EC 1.5.1.3). Catalysed by dihydrofolate reductase: DHFR.
- 5,10-Methenyltetrahydrofolate => Folinic acid. Folinic acid <=> 5,10-Methenyltetrahydrofolate + H2O (R02300, EC 2.1.2.10). Catalysed by glycine cleavage system T protein (aminomethyltransferase): AMT.
- Folinic acid => 5,10-Methenyltetrahydrofolate. ATP + Folinic acid + H+ <=> ADP + Orthophosphate + 5,10-Methenyltetrahydrofolate (R02301, EC 6.3.3.2). Catalysed by 5-formyltetrahydrofolate cyclo-ligase: MTHFS (137862996).
- 5,10-Methenyltetrahydrofolate => Tetrahydrofolate. 5'-Phosphoribosylglycinamide + 5,10-Methenyltetrahydrofolate + H2O <=> 5'-Phosphoribosyl-N-formylglycinamide + Tetrahydrofolate (R04326, EC 2.1.2.2). Catalysed by phosphoribosylamine--glycine ligase / phosphoribosylglycinamide formyltransferase / phosphoribosylformylglycinamidine cyclo-ligase: 137859617, GART (137859625).
- 10-Formyltetrahydrofolate => Tetrahydrofolate. 10-Formyltetrahydrofolate + NADP+ + H2O <=> Tetrahydrofolate + CO2 + NADPH + H+ (R00941, EC 1.5.1.6). Catalysed by formyltetrahydrofolate dehydrogenase: ALDH1L2 (137846418).
- 10-Formyltetrahydrofolate <=> Tetrahydrofolate. 10-Formyltetrahydrofolate + 5'-Phosphoribosylglycinamide <=> Tetrahydrofolate + 5'-Phosphoribosyl-N-formylglycinamide (R04325, EC 2.1.2.2). Catalysed by phosphoribosylamine--glycine ligase / phosphoribosylglycinamide formyltransferase / phosphoribosylformylglycinamidine cyclo-ligase: 137859617, GART.
- 10-Formyltetrahydrofolate <=> Tetrahydrofolate. 10-Formyltetrahydrofolate + 1-(5'-Phosphoribosyl)-5-amino-4-imidazolecarboxamide <=> Tetrahydrofolate + 1-(5'-Phosphoribosyl)-5-formamido-4-imidazolecarboxamide (R04560, EC 2.1.2.3). Catalysed by phosphoribosylaminoimidazolecarboxamide formyltransferase / IMP cyclohydrolase: ATIC (137858485).
- Glycine + S-Adenosyl-L-methionine => Sarcosine + S-Adenosyl-L-homocysteine. S-Adenosyl-L-methionine + Glycine <=> S-Adenosyl-L-homocysteine + Sarcosine (R00367, EC 2.1.1.20). Catalysed by glycine N-methyltransferase: GNMT (137853416).
- Folate => Tetrahydrofolate. Tetrahydrofolate + 2 NAD+ <=> Folate + 2 NADH + 2 H+ (R00937, EC 1.5.1.3). Catalysed by dihydrofolate reductase: DHFR.
- Folate => Tetrahydrofolate. Tetrahydrofolate + 2 NADP+ <=> Folate + 2 NADPH + 2 H+ (R00940, EC 1.5.1.3). Catalysed by dihydrofolate reductase: DHFR.
- Folate <=> Dihydrofolate. Dihydrofolate + NAD+ <=> Folate + NADH + H+ (R02235, EC 1.5.1.3). Catalysed by dihydrofolate reductase: DHFR.
- Folate <=> Dihydrofolate. Dihydrofolate + NADP+ <=> Folate + NADPH + H+ (R02236, EC 1.5.1.3). Catalysed by dihydrofolate reductase: DHFR.

[Other genes on the map]
- DLD (137849785): dihydrolipoyl dehydrogenase [K00382; EC 1.8.1.4]
- GCSH (137861763): glycine cleavage system H protein [K02437]

[Modules complete in this genome]
- Betaine biosynthesis, choline => betaine (M00555)
- Betaine metabolism, animals, betaine => glycine (M00974)
